Coenzyme A biosynthesis in Clostridium botulinum A str. Hall

Class: Cofactor biosynthesis. Proteins placed by automatic annotation (unreviewed entries).

Sub-pathway: CoA from (R)-pantothenate
Step 3 of 5: phosphopantothenoylcysteine decarboxylase (EC 4.1.1.36); phosphopantothenate--cysteine ligase (CTP) (EC 6.3.2.5). Genes: coaBC (CBO2512, A5I4U0)
  N-[(R)-4-phosphopantothenoyl]-L-cysteine + H(+) = (R)-4'-phosphopantetheine + CO2 [RHEA:16793]
  (R)-4'-phosphopantothenate + L-cysteine + CTP = N-[(R)-4-phosphopantothenoyl]-L-cysteine + CMP + diphosphate + H(+) [RHEA:19397]
Step 5 of 5: dephospho-CoA kinase (EC 2.7.1.24). Genes: coaE (CBO3013, A5I692)
  3'-dephospho-CoA + ATP = ADP + CoA + H(+) [RHEA:18245]
